Organism: Candidatus Nanopelagicus limnae. Proteins placed by automatic annotation (unreviewed entries).

Other members. Genes: B1s21122_03940 (A0A249JY97)

Pathway: phytoene biosynthesis (carotenoid biosynthesis) in Candidatus Nanopelagicus limnae.
